# Streptomycin biosynthesis - Malaciobacter mytili
KEGG pathway amyt00521
Organism: Malaciobacter mytili (Prokaryotes > Bacteria > Campylobacterota > Malaciobacter)
The steps and any description are KEGG's general ones. This genome's genes are matched to them by orthology.
Class: Metabolism > Biosynthesis of other secondary metabolites

[dTDP-L-Rha biosynthesis, Glc-1P => dTDP-L-Rha (module M00793, partly present)]
Step 1: D-Glucose 1-phosphate => dTDP-glucose. dTTP + D-Glucose 1-phosphate <=> Diphosphate + dTDP-glucose (R02328, EC 2.7.7.24). Catalysed by glucose-1-phosphate thymidylyltransferase: AMYT_0866.
Step 2: dTDP-glucose => dTDP-4-oxo-6-deoxy-D-glucose. dTDP-glucose <=> dTDP-4-oxo-6-deoxy-D-glucose + H2O (R06513, EC 4.2.1.46). Catalysed by dTDP-glucose 4,6-dehydratase: AMYT_0867, AMYT_2602.
Step 3: dTDP-4-oxo-6-deoxy-D-glucose => dTDP-4-dehydro-beta-L-rhamnose. Reaction R06514. No gene is listed for this step.
Step 4: dTDP-4-dehydro-beta-L-rhamnose => dTDP-L-rhamnose. Reaction R02777. No gene is listed for this step.

[Further reactions]
D-Glucose 1-phosphate <=> D-Glucose 6-phosphate (R08639, EC 5.4.2.2). Catalysed by phosphomannomutase / phosphoglucomutase: AMYT_0034.
1D-myo-Inositol 3-phosphate => myo-Inositol. 1D-myo-Inositol 3-phosphate + H2O <=> myo-Inositol + Orthophosphate (R01187, EC 3.1.3.25). Catalysed by myo-inositol-1(or 4)-monophosphatase: suhB (AMYT_0555), AMYT_1975.
